Lipoprotein biosynthesis (N-acyl transfer) in Herminiimonas arsenicoxydans

Class: Protein modification. Proteins placed by automatic annotation (unreviewed entries).

Member: apolipoprotein N-acyltransferase (EC 2.3.1.269). Genes: lnt (HEAR0377, A4G263)
  N-terminal S-1,2-diacyl-sn-glyceryl-L-cysteinyl-[lipoprotein] + a glycerophospholipid = N-acyl-S-1,2-diacyl-sn-glyceryl-L-cysteinyl-[lipoprotein] + a 2-acyl-sn-glycero-3-phospholipid + H(+) [RHEA:48228]
